Protoheme biosynthesis in Candidatus Sodalis pierantonii str. SOPE

Class: Porphyrin-containing compound metabolism. Proteins placed by automatic annotation (unreviewed entries).

Sub-pathway: protoheme from protoporphyrin-IX
Step 1 of 1: protoporphyrin ferrochelatase (EC 4.98.1.1); coproporphyrin ferrochelatase (EC 4.99.1.9). Genes: hemH (SOPEG_3974, W0HSB9)
  heme b + 2 H(+) = protoporphyrin IX + Fe(2+) [RHEA:22584]
  Fe-coproporphyrin III + 2 H(+) = coproporphyrin III + Fe(2+) [RHEA:49572]

Not placed at a step:
Other members. Genes: hemY (SOPEG_0336, W0HKL3)
